Pyridoxal 5'-phosphate salvage in BD1-7 clade bacterium

Class: Cofactor metabolism. Proteins placed by automatic annotation (unreviewed entries).

Sub-pathway: pyridoxal 5'-phosphate from pyridoxine 5'-phosphate
Step 1 of 1: pyridoxal 5'-phosphate synthase (EC 1.4.3.5). Genes: pdxH (OPDIPICF_00461, A0A5S9MZU8)
  pyridoxine 5'-phosphate + O2 = pyridoxal 5'-phosphate + H2O2 [RHEA:15149]
  pyridoxamine 5'-phosphate + O2 + H2O = pyridoxal 5'-phosphate + H2O2 + NH4(+) [RHEA:15817]
